Borrelia sp. CA_690

Carbohydrate-active enzymes of this genome, by CAZy family (locus or protein name [GenBank protein]).
Taxonomy ID: 2419518
Lineage: cellular organisms; Bacteria; Pseudomonadati; Spirochaetota; Spirochaetia; Spirochaetales; Borreliaceae; Borrelia; unclassified Borrelia
Glycoside Hydrolases (GH) in 7 proteins; GlycosylTransferases (GT) in 7 proteins; Carbohydrate Esterases (CE) in 1 proteins; Carbohydrate-Binding Modules (CBM) in 3 proteins

GH3
  QIA37_03685 [WKC84581.1]
  QIA37_00585 [WKC84019.1]
GH23
  QIA37_01850 [WKC84797.1]
GH63
  QIA37_02430 [WKC84361.1]
GH77
  QIA37_01375 (MalQ) [WKC84166.1]
GH170
  QIA37_00035 [WKC83934.1]
GHnc
  QIA37_03200 [WKC84498.1]
GT2
  QIA37_03420 [WKC84538.1]
GT4
  QIA37_02815 [WKC84428.1]
GT28
  QIA37_04440 (MurG) [WKC84712.1]
GT51
  QIA37_04265 [WKC84683.1]
GT119
  QIA37_02065 (FtsW) [WKC84292.1]
  QIA37_04200 (RodA) [WKC84671.1]
GTnc
  QIA37_03925 [WKC84623.1]
CE9
  QIA37_01300 (NagA) [WKC84152.1]
CBM50
  QIA37_04415 [WKC84708.1]
CBM50+CBM50
  QIA37_01865 [WKC84253.1]
CBM50+CBM50+CBM50+CBM50+CBM50
  QIA37_03715 [WKC84586.1]